EMBL GEMs Micromonospora chersina DSM 44151: Phosphate and sulfur
Organism: Micromonospora chersina DSM 44151
3 reactions and 1 gene.
The model file names no subsystems; reactions are grouped by the subsystem or pathway that their identifiers have in BiGG, VMH, KEGG or MetaCyc, so a group may be only a fragment of its pathway.

- Methanesulfonate + O2 + Flavin mononucleotide reduced -> Formaldehyde + FMN + H+ + H2O + Sulfite in the cytosol. FmnRD dependent monooxygenase  methanesulfonate, encoded by WP_091307455.1.
- O2 + Flavin mononucleotide reduced + Hexanesulfonate -> FMN + H+ + H2O + Sulfite + Hexanal in the cytosol. FMN dependent monooxygenase  hexanesulfonate, encoded by WP_091307455.1.
- O2 + Taurine + Flavin mononucleotide reduced -> FMN + H+ + H2O + Sulfite + Aminoacetaldehyde in the cytosol. FMN dependent monooxygenase  taurine, encoded by WP_091307455.1.